A KEGG organism pathway
Organism: Kaistella faecalis (Prokaryotes > Bacteria > Bacteroidota > Kaistella)
Genes are placed on KEGG's reference pathway by orthology. The organism may not use every step.

Reactions
* Nitrous oxide => Nitrogen. Nitrogen + 2 Ferricytochrome c + H2O <=> Nitrous oxide + 2 Ferrocytochrome c + 2 H+ (R02804, EC 1.7.2.4). Catalysed by nitrous-oxide reductase: nosZ (LL667_03985).
* Ammonia => L-Glutamine. ATP + L-Glutamate + Ammonia <=> ADP + Orthophosphate + L-Glutamine (R00253, EC 6.3.1.2). Catalysed by glutamine synthetase: LL667_07125.
* L-Glutamate <=> Ammonia. L-Glutamate + NADP+ + H2O <=> 2-Oxoglutarate + Ammonia + NADPH + H+ (R00248, EC 1.4.1.4). Catalysed by glutamate dehydrogenase (NADP+): gdhA (LL667_07175).
* CO2 => HCO3-. HCO3- + H+ <=> CO2 + H2O (R10092, EC 4.2.1.1). Catalysed by carbonic anhydrase: LL667_05805, LL667_05820.

The pathway described above: Nitrogen metabolism - Kaistella faecalis
KEGG pathway cfae00910
Class: Metabolism > Energy metabolism
